Exchange and demand reactions in Candidatus Methylopumilus planktonicus
Subsystem of KBase model GCF_000981505.1, a genome-scale metabolic model of Candidatus Methylopumilus planktonicus. It holds 58 reactions.

Boundary reactions, extracellular space, leaves the system: CO2; Gly-Gln; Gly-Tyr; Gly-Phe; ala-L-asp-L; Gly-Leu; Gly-Cys; ala-L-glu-L; Salicin; Sorbitol; Dulcose; D-Mannose; gly-glu-L; D-Mannitol; Sucrose; met-L-ala-L; Maltose; Ubiquinone-8; Ala-His; Ursin; Gly-Met; Cys-Gly; Ubiquinol-8; ala-L-Thr-L; 4-Hydroxy-benzylalcohol; L-Glutamine; Ala-Gln; Cd2+; Cbl; L-alanylglycine; Ala-Leu; gly-pro-L; gly-asn-L; GLUM; gly-asp-L; TRHL; N-Acetyl-D-glucosamine; D-Fructose.

Boundary reactions, extracellular space, both ways: Fe2+; Co2+; Mg; Zn2+; Mn2+; Cl-; fe3; D-Glucose; NH3; Na+; Phosphate; Ca2+; K+; O2; H+; H2O; Sulfate; Cu2+.

Boundary reactions, cytosol, leaves the system: S-Adenosyl-4-methylthio-2-oxobutanoate; Biomass.